L-tryptophan biosynthesis in Rhodovastum atsumiense

Class: Amino-acid biosynthesis. Proteins placed by automatic annotation (unreviewed entries).

Sub-pathway: L-tryptophan from chorismate
Step 1 of 5: anthranilate synthase (EC 4.1.3.27). Genes: trpE (F1189_00670, A0A5M6J238)
  chorismate + L-glutamine = anthranilate + pyruvate + L-glutamate + H(+) [RHEA:21732]
Step 2 of 5: anthranilate phosphoribosyltransferase (EC 2.4.2.18). Genes: trpD (F1189_00655, A0A5M6J244)
  N-(5-phospho-beta-D-ribosyl)anthranilate + diphosphate = 5-phospho-alpha-D-ribose 1-diphosphate + anthranilate [RHEA:11768]
Step 3 of 5: phosphoribosylanthranilate isomerase (EC 5.3.1.24). Genes: trpF (F1189_19170, A0A5M6ISQ1)
  N-(5-phospho-beta-D-ribosyl)anthranilate = 1-(2-carboxyphenylamino)-1-deoxy-D-ribulose 5-phosphate [RHEA:21540]
Step 4 of 5: indole-3-glycerol-phosphate synthase (EC 4.1.1.48). Genes: trpC (F1189_00650, A0A5M6J349)
  1-(2-carboxyphenylamino)-1-deoxy-D-ribulose 5-phosphate + H(+) = (1S,2R)-1-C-(indol-3-yl)glycerol 3-phosphate + CO2 + H2O [RHEA:23476]
Step 5 of 5: tryptophan synthase (EC 4.2.1.20). Genes: trpA (F1189_16815, A0A5M6IRI0), trpB (F1189_15965, A0A5M6IS84), trpB (F1189_16810, A0A5M6ITU4)
  (1S,2R)-1-C-(indol-3-yl)glycerol 3-phosphate + L-serine = D-glyceraldehyde 3-phosphate + L-tryptophan + H2O [RHEA:10532]
